Organism: Oryza brachyantha
Source: MapMan bin assignment (PLAZA 5.0)

Ribosome biogenesis (294):
LOC102699382, LOC102699402, LOC102699419, LOC102699442, LOC102699443, LOC102699733, LOC102699905, LOC102699953, LOC102700167, LOC102700604, LOC102700619, LOC102700692, LOC102700730, LOC102700923, LOC102701111, LOC102701143, LOC102701170, LOC102701402, LOC102701424, LOC102701427, LOC102701511, LOC102701697, LOC102701707, LOC102701740, LOC102702095,
LOC102702159, LOC102702513, LOC102702838, LOC102703419, LOC102703446, LOC102703603, LOC102703723, LOC102703751, LOC102704019, LOC102704088, LOC102704245, LOC102704262, LOC102704270, LOC102704298, LOC102704327, LOC102704336, LOC102704391, LOC102704651, LOC102704737, LOC102704755, LOC102704783, LOC102704948, LOC102705023, LOC102705325, LOC102705337,
LOC102705608, LOC102706176, LOC102706264, LOC102706458, LOC102706461, LOC102706482, LOC102706741, LOC102706768, LOC102706954, LOC102707222, LOC102707422, LOC102707498, LOC102707518, LOC102707576, LOC102707812, LOC102707815, LOC102707916, LOC102707931, LOC102707982, LOC102707998, LOC102708046, LOC102708272, LOC102708357, LOC102708522, LOC102708543,
LOC102708719, LOC102708875, LOC102708890, LOC102708910, LOC102708969, LOC102709011, LOC102709192, LOC102709611, LOC102709614, LOC102709664, LOC102709721, LOC102709819, LOC102709880, LOC102710059, LOC102710114, LOC102710122, LOC102710221, LOC102710332, LOC102710596, LOC102710605, LOC102710875, LOC102710926, LOC102710987, LOC102711012, LOC102711058,
LOC102711070, LOC102711136, LOC102711412, LOC102711519, LOC102711730, LOC102711984, LOC102711992, LOC102712080, LOC102712142, LOC102712152, LOC102712187, LOC102712420, LOC102712658, LOC102712684, LOC102712705, LOC102712937, LOC102713082, LOC102713246, LOC102713908, LOC102714013, LOC102714073, LOC102714133, LOC102714148, LOC102714228, LOC102714293,
LOC102714311, LOC102714448, LOC102714577, LOC102714628, LOC102714845, LOC102714936, LOC102714946, LOC102715294, LOC102715458, LOC102715515, LOC102715572, LOC102715628, LOC102715662, LOC102715715, LOC102716013, LOC102716236, LOC102716420, LOC102716453, LOC102716565, LOC102716664, LOC102716850, LOC102717093, LOC102717298, LOC102717403, LOC102717456,
LOC102717459, LOC102717628, LOC102717845, LOC102717929, LOC102717936, LOC102717989, LOC102718015, LOC102718095, LOC102718139, LOC102718710, LOC102718745, LOC102718760, LOC102718988, LOC102719331, LOC102719418, LOC102719576, LOC102719832, LOC102719977, LOC102720558, LOC102720866, LOC102720928, LOC102720993, LOC102721455, LOC102721464, LOC102721708,
LOC102721925, LOC102722192, LOC102722233, LOC102722237, LOC102722351, LOC102722650, LOC102722656, LOC102722685, LOC102723046, LOC102723052, LOC102723059, LOC121055719, OB0053G10070, OB01G15400, OB01G15740, OB01G22560, OB01G25780, OB01G34970, OB01G35700, OB01G36100, OB01G38280, OB01G43390, OB01G43700, OB01G44280, OB01G45060,
OB01G45470, OB02G10920, OB02G11650, OB02G14960, OB02G23100, OB02G24720, OB02G31630, OB02G37850, OB02G42750, OB02G43750, OB02G43780, OB03G10770, OB03G11150, OB03G13100, OB03G15030, OB03G16100, OB03G19780, OB03G19800, OB03G21440, OB03G26660, OB03G27070, OB03G28340, OB03G29870, OB03G35030, OB03G35330,
OB03G35510, OB03G39600, OB03G40330, OB03G42730, OB03G44060, OB03G44410, OB03G44420, OB03G45150, OB03G46370, OB04G16300, OB04G16420, OB04G17100, OB04G18260, OB04G23180, OB04G25750, OB04G30010, OB04G30510, OB05G14450, OB05G14700, OB05G14710, OB05G16320, OB05G19510, OB05G21100, OB05G27090, OB05G29570,
OB05G31870, OB05G33450, OB06G14830, OB06G15470, OB06G25960, OB07G13590, OB07G15190, OB07G15510, OB07G19100, OB07G21470, OB07G22420, OB07G26770, OB07G27770, OB07G28120, OB07G29060, OB07G31550, OB08G11380, OB08G15370, OB08G18020, OB08G19380, OB08G30280, OB08G30290, OB09G14590, OB09G20950, OB09G21070,
OB09G21930, OB09G26830, OB10G15250, OB10G17560, OB10G17580, OB10G19490, OB10G19960, OB10G26500, OB11G11260, OB11G20650, OB11G25490, OB12G10330, OB12G11540, OB12G13020, OB12G14020, OB12G15010, OB12G16700, OB12G21020, OB12G25940

Aminoacyl-tRNA synthetase activities (57):
OB01G26570, LOC102710911, LOC102719934, OB12G18440, OB01G25510, LOC102712362, LOC102702657, OB09G10260, LOC102704511, LOC102709596, LOC102711599, LOC102717569, LOC102708581, LOC102701068, LOC102699478, OB10G13180, LOC102703240, LOC102718853, LOC102704317, LOC102709432, LOC102712821, LOC102708382, LOC102706693, OB01G44180, OB12G21970,
OB02G11440, LOC102717052, LOC102704617, LOC102721253, OB02G15660, OB01G51630, LOC102715035, LOC102712644, LOC102710094, OB02G12940, OB08G28710, OB07G20560, OB04G18190, LOC102720622, LOC102704968, LOC102711896, LOC102719938, OB07G13150, LOC102716790, LOC102710421, LOC102708201, LOC102713656, OB01G11300, LOC102705352, LOC102705464,
LOC102720368, OB10G19710, OB05G13420, LOC102700557, OB12G21700, LOC102700960, LOC102709017

MRNA quality control (32):
- LOC102700751 (eukaryotic initiation factor 4A-III homolog A)
- LOC102702146 (eukaryotic peptide chain release factor subunit 1-2-like)
- LOC102702748 (HBS1-like protein)
- LOC102703293 (eukaryotic peptide chain release factor subunit 1-3)
- LOC102705408 (uncharacterized LOC102705408)
- LOC102707460 (E3 ubiquitin-protein ligase listerin)
- LOC102707587 (eukaryotic peptide chain release factor subunit 1-2-like)
- LOC102707668 (ankyrin repeat and zinc finger domain-containing protein 1)
- LOC102708141 (pinin)
- LOC102708597 (serine/arginine repetitive matrix protein 1)
- LOC102708859 (nuclear export mediator factor NEMF)
- LOC102709593 (transcription factor 25)
- LOC102716187 (protein mago nashi homolog 2)
- LOC102716302 (eukaryotic initiation factor 4A-III homolog A-like)
- LOC102717790 (regulator of nonsense transcripts UPF3)
- LOC102718668 (protein SMG7)
- LOC102719029 (uncharacterized LOC102719029)
- LOC102719665 (protein PELOTA 1)
- LOC102720215 (partner of Y14 and mago)
- LOC102721164 (protein MLN51 homolog)
- LOC102721707 (regulator of nonsense transcripts UPF2)
- LOC102721793 (protein MLN51 homolog)
- OB03G28830
- OB03G40550
- OB03G45320
- OB04G14490
- OB04G36640
- OB05G10480
- OB05G12670
- OB06G11080
- OB07G21010
- OB12G10290

Translation initiation (58):
- OB04G23510
- LOC102701385 (eukaryotic translation initiation factor 3 subunit L-like)
- LOC102703154 (eukaryotic translation initiation factor 3 subunit A)
- LOC102707949 (polyadenylate-binding protein 4-like)
- LOC102722602 (polyadenylate-binding protein 2-like)
- OB03G35220
- OB08G19320
- OB05G29010
- LOC102715772 (eukaryotic translation initiation factor 3 subunit E)
- OB02G30150
- LOC102709429 (eukaryotic initiation factor 4A-3)
- LOC102700304 (eukaryotic translation initiation factor 2A)
- OB04G17170
- LOC107303964 (eukaryotic translation initiation factor 4E-1)
- LOC102699915 (translation initiation factor eIF-2B subunit alpha)
- LOC102699561 (eukaryotic translation initiation factor 3 subunit H)
- OB04G17180
- OB12G25000
- LOC102710020 (eukaryotic translation initiation factor 3 subunit F)
- OB12G14510
- LOC102721463 (eukaryotic translation initiation factor 4G)
- LOC102713000 (eukaryotic translation initiation factor 1A)
- LOC102710181 (eukaryotic translation initiation factor 3 subunit G-like)
- LOC102719615 (polyadenylate-binding protein 8-like)
- LOC102712965 (eukaryotic translation initiation factor 3 subunit C-like)
- LOC102706484 (eukaryotic initiation factor 4A-1)
- LOC102713807 (eukaryotic translation initiation factor 2 subunit alpha homolog)
- LOC102717653 (eukaryotic translation initiation factor 3 subunit B-like)
- LOC102709901 (eukaryotic translation initiation factor 1A-like)
- LOC102713044 (eukaryotic translation initiation factor 3 subunit J-A-like)
- OB12G25850
- OB08G10040
- OB11G24770
- OB12G25840
- LOC102707233 (eukaryotic translation initiation factor 3 subunit C-like)
- LOC102703691 (eukaryotic translation initiation factor 5-like)
- OB05G35440
- LOC102703975 (eukaryotic translation initiation factor 5-like)
- OB07G22710
- LOC102720775 (eukaryotic translation initiation factor NCBP)
- LOC102711525 (eIF-2-alpha kinase GCN2)
- LOC102718875 (protein krasavietz-like)
- LOC102707260 (protein translation factor SUI1 homolog)
- LOC102709092 (translation initiation factor eIF-2B subunit gamma)
- LOC102706725 (ABC transporter F family member 3)
- LOC102704802 (eukaryotic translation initiation factor 3 subunit L-like)
- LOC102718241 (eukaryotic translation initiation factor 3 subunit G-like)
- LOC102718759 (eukaryotic translation initiation factor 2 subunit alpha homolog)
- OB05G33540
- LOC102706130 (translation initiation factor eIF-2B subunit beta)
- OB03G16100
- LOC102722473 (eukaryotic translation initiation factor 2 subunit beta)
- LOC102715664 (protein translation factor SUI1 homolog)
- LOC102712334 (translation initiation factor eIF-2B subunit epsilon)
- OB02G31080
- OB04G10210
- OB04G24820
- OB03G39290

Translation elongation (25):
LOC102699951, LOC102700636, LOC102701362, LOC102703366, LOC102703552, LOC102704299, LOC102705057, LOC102707380, LOC102707655, LOC102708647, LOC102710224, LOC102711517, LOC102712435, LOC102713720, LOC102715509, LOC102718781, LOC102720301, LOC102721660, OB02G43840, OB03G27240, OB03G30030, OB03G35370, OB07G10780, OB11G17230, OB12G13820

Translation termination (2):
OB02G20970, LOC102708101

Organelle machinery (117):
- EFTS
- LOC102699329 (30S ribosomal protein S21, chloroplastic-like)
- LOC102699371 (uncharacterized LOC102699371)
- LOC102699494 (50S ribosomal protein L27-like)
- LOC102699577 (probable ribosomal protein S11, mitochondrial)
- LOC102699655 (30S ribosomal protein S21, chloroplastic-like)
- LOC102699978 (50S ribosomal protein L15)
- LOC102700783 (50S ribosomal protein L4, chloroplastic)
- LOC102701174 (uncharacterized LOC102701174)
- LOC102701218 (50S ribosomal protein L17-like)
- LOC102701245 (50S ribosomal protein L10, chloroplastic-like)
- LOC102702150 (elongation factor P-like)
- LOC102703108 (uncharacterized LOC102703108)
- LOC102704494 (50S ribosomal protein L19-1, chloroplastic)
- LOC102704671 (50S ribosomal protein L3, chloroplastic)
- LOC102705236 (30S ribosomal protein S13, chloroplastic)
- LOC102705418 (50S ribosomal protein L17, chloroplastic)
- LOC102705711 (50S ribosomal protein L27-like)
- LOC102705820 (protein PALE CRESS, chloroplastic)
- LOC102705858 (30S ribosomal protein S20, chloroplastic)
- LOC102706175 (30S ribosomal protein S1, chloroplastic)
- LOC102706284 (50S ribosomal protein L28, chloroplastic)
- LOC102706415 (uncharacterized LOC102706415)
- LOC102707383 (50S ribosomal protein L7/L12-like)
- LOC102707937 (cell surface glycoprotein 1-like)
- LOC102708509 (30S ribosomal protein S6 alpha, chloroplastic)
- LOC102708987 (ribosome-recycling factor)
- LOC102709033 (short integuments 2, mitochondrial)
- LOC102709225 (50S ribosomal protein L13)
- LOC102709534 (50S ribosomal protein L29, chloroplastic)
- LOC102709657 (50S ribosomal protein L30)
- LOC102709693 (50S ribosomal protein L27, chloroplastic)
- LOC102711362 (uncharacterized LOC102711362)
- LOC102711682 (30S ribosomal protein S5)
- LOC102712379 (elongation factor Ts, mitochondrial)
- LOC102713640 (39S ribosomal protein L47, mitochondrial)
- LOC102714047 (peptide chain release factor APG3, chloroplastic)
- LOC102714184 (50S ribosomal protein L17-like)
- LOC102714260 (50S ribosomal protein L21, chloroplastic)
- LOC102714994 (elongation factor G, mitochondrial)
- LOC102715623 (50S ribosomal protein L34, chloroplastic)
- LOC102715637 (50S ribosomal protein L24-like)
- LOC102715757 (30S ribosomal protein S31, chloroplastic)
- LOC102715954 (54S ribosomal protein L24, mitochondrial)
- LOC102716413 (50S ribosomal protein L21, mitochondrial)
- LOC102716502 (50S ribosomal protein L9)
- LOC102716599 (translation initiation factor IF-2, chloroplastic)
- LOC102716649 (50S ribosomal protein L24-like)
- LOC102716689 (DAR GTPase 3, chloroplastic)
- LOC102716750 (ribosomal protein S10, mitochondrial)
- LOC102717341 (peptide chain release factor 1, mitochondrial)
- LOC102717429 (elongation factor G-2, chloroplastic)
- LOC102718471 (30S ribosomal protein S9, mitochondrial)
- LOC102718874 (uncharacterized LOC102718874)
- LOC102718902 (translation initiation factor IF3-1, mitochondrial)
- LOC102719247 (methionyl-tRNA formyltransferase)
- LOC102719283 (50S ribosomal protein L18, chloroplastic)
- LOC102719656 (50S ribosomal protein L18-like)
- LOC102719912 (50S ribosomal protein HLP, mitochondrial-like)
- LOC102720123 (50S ribosomal protein L11)
- LOC102720748 (50S ribosomal protein L31)
- LOC102721671 (30S ribosomal protein 2, chloroplastic)
- LOC102721710 (translation initiation factor IF3-4, chloroplastic-like)
- LOC102721817 (peptide chain release factor PrfB2, chloroplastic)
- LOC102722885 (30S ribosomal protein S17)
- LOC102722982 (translation initiation factor IF-2)
- LOC102722992 (peptide deformylase 1B, chloroplastic)
- LOC121053838 (60S ribosomal protein L6, mitochondrial)
- OB0044G10240
- OB01G19620
- OB01G21410
- OB01G26890
- OB01G28650
- OB01G29090
- OB01G32240
- OB01G34680
- OB01G38860
- OB01G39780
- OB01G42480
- OB02G16850
- OB02G17300
- OB02G30140
- OB02G42980
- OB02G44570
- OB03G11920
- OB03G17260
- OB03G18970
- OB03G27260
- OB03G38920
- OB03G44990
- OB03G48080
- OB04G17400
- OB04G22310
- OB05G22360
- OB05G22910
- OB05G26450
- OB05G31080
- OB05G32680
- OB05G33730
- OB06G10620
- OB06G12260
- OB06G25440
- OB06G30420
- OB07G23710
- OB07G25110
- OB07G27040
- OB07G28440
- OB08G11580
- OB08G12290
- OB08G13990
- OB08G27430
- OB09G21730
- OB10G19920
- OB11G10710
- OB11G23720
- OB12G12430
- OB12G25730

MapMan bin: Protein biosynthesis
Identifier: 17
Child terms with annotated genes: Protein biosynthesis > ribosome biogenesis (294); Protein biosynthesis > aminoacyl-tRNA synthetase activities (57); Protein biosynthesis > mRNA quality control (32); Protein biosynthesis > translation initiation (58); Protein biosynthesis > translation elongation (25); Protein biosynthesis > translation termination (2); Protein biosynthesis > organelle machinery (117)
